Tricarboxylic acid cycle in Piloderma croceum F 1598

Class: Carbohydrate metabolism. Proteins placed by automatic annotation (unreviewed entries).

Sub-pathway: succinate from succinyl-CoA (ligase route)
Step 1 of 1: succinate--CoA ligase (ADP-forming) (EC 6.2.1.5). Genes: PILCRDRAFT_67498 (A0A0C3C4G2), PILCRDRAFT_799299 (A0A0C3F648)
  succinate + ATP + CoA = succinyl-CoA + ADP + phosphate [RHEA:17661]

Sub-pathway: fumarate from succinate (eukaryal route)
Step 1 of 1: succinate dehydrogenase (EC 1.3.5.1). Genes: PILCRDRAFT_822712 (A0A0C3B1W4), PILCRDRAFT_516876 (A0A0C3FNF5)
  a quinone + succinate = fumarate + a quinol [RHEA:40523]
